# Cationic antimicrobial peptide (CAMP) resistance - Pseudomonas brassicacearum subsp. brassicacearum NFM421
KEGG pathway pba01503
Organism: Pseudomonas brassicacearum subsp. brassicacearum NFM421 (Prokaryotes > Bacteria > other Gammaproteobacteria > Pseudomonas)
Genes are placed on KEGG's reference pathway by orthology. The organism may not use every step.
Class: Human Diseases > Drug resistance: antimicrobial

Interactions and regulation (reference wiring, genes placed by orthology)
  Key: -> activation, -| inhibition, => induced expression, =| repressed expression, --- binding, -+- dissociation, ..> indirect effect, -/- lost interaction, ... state change.
  C18G peptide -> PSEBR_a4276 [phoQ]
  PSEBR_a4276 [phoQ] -> PSEBR_a4277 [phoP]
  Polymyxin B (INN)/Colistin (INN) -> PSEBR_a3303 [parS]
  PSEBR_a3303 [parS] -> PSEBR_a3304 [parR]
  PSEBR_a2821 [prtC]/PSEBR_a2917 [prtC]/PSEBR_a81 [prtC] -| LL-37
  PSEBR_a4360 [cpxR] => PSEBR_a538 [amiABC]; PSEBR_a1341 [degP]; PSEBR_a43 [dsbA]; PSEBR_a1403 [PPIA]
  PSEBR_a2036 [acrA] group (PSEBR_a2036 [acrA], PSEBR_a2336 [acrA], PSEBR_a1278 [acrA], PSEBR_a3651 [acrA], PSEBR_a4367 [acrA]) --- acriflavine resistance protein B group (acriflavine resistance protein B, PSEBR_a2037 [acrB], PSEBR_a4368 [acrB], PSEBR_a3650 [acrB], PSEBR_a2335 [acrB])
  the complex of PSEBR_a2036 [acrA] group + acriflavine resistance protein B group --- Conserved hypothetical protein
  PSEBR_a1077 [lpxA] -> KDO2-lipid A

Genes
  PSEBR_a4276: Putative histidine kinase, Classic [K07637; EC 2.7.13.3]
  PSEBR_a4277: Putative response regulator, OmpR family [K07660]
  PSEBR_a3303: putative Histidine kinase, Classic [K18072; EC 2.7.13.3]
  PSEBR_a3304: putative Response regulator, OmpR family [K18073]
  PSEBR_a1364: putative transmembrane sulfatase [K03760; EC 2.7.8.43]
  PSEBR_a2821: Alkaline metalloproteinase [K01406; EC 3.4.24.40]
  PSEBR_a2917: Conserved hypothetical protein [K01406; EC 3.4.24.40]
  PSEBR_a81: Hypothetical protein [K01406; EC 3.4.24.40]
  PSEBR_a4360: Putative response regulator, OmpR family [K07662]
  PSEBR_a538: N-acetylmuramoyl-L-alanine amidase [K01448; EC 3.5.1.28]
  PSEBR_a1341: serine protease precursor [K04771; EC 3.4.21.107]
  PSEBR_a43: Thiol:disulfide interchange protein [K03673; EC 1.8.4.15]
  PSEBR_a1403: Peptidylprolyl isomerase (peptidyl-prolyl cis-trans isomerase) [K03767; EC 5.2.1.8]
  PSEBR_a2036: acriflavine resistance protein A [K03585]
  PSEBR_a2336: acriflavine resistance protein A [K03585]
  PSEBR_a1278: acriflavine resistance protein A precursor, multidrug efflux system protein MdtE [K03585]
  PSEBR_a3651: Acriflavine resistance protein A [K03585]
  PSEBR_a4367: Putative HlyD family secretion protein [K03585]
  PSEBR_a2037: acriflavine resistance protein B [K18138]
  acriflavine resistance protein B (PSEBR_a1277): SecD_SecF Protein export membrane protein, The (Largely Gram-negative Bacterial) Hydrophobe/Amphiphile Efflux-1 (HAE1) Family [K18138]
  PSEBR_a4368: Putative multidrug efflux protein [K18138]
  PSEBR_a3650: Acriflavine resistance protein B [K18138]
  PSEBR_a2335: Acriflavine resistance protein B [K18138]
  Conserved hypothetical protein (PSEBR_a511): putative outer membrane protein [K12340]
  PSEBR_a1077: Putative Acyl-[acyl-carrier-protein]--UDP-N-acetylglucosamine O-acyltransferase (UDP-N-acetylglucosamine acyltransferase) [K00677; EC 2.3.1.129]
  PSEBR_a1139: putative transmembrane acid tolerance protein [K14205; EC 2.3.2.3]
